Organism: Chenopodium quinoa
Source: MapMan bin assignment (MapMan store resource 546)

Genes assigned to this bin (4):
aur62026361-ra, aur62012330-ra, aur62022972-ra, aur62006320-ra

MapMan bin: Vesicle trafficking > multi-pathway trafficking regulation > target membrane fusion > regulation > regulatory protein (alpha-SNAP/SEC17)
Identifier: 22.5.3.2.5
Parent bin: Vesicle trafficking > multi-pathway trafficking regulation > target membrane fusion > regulation
